Organism: Macrostomum lignano. Proteins placed by automatic annotation (unreviewed entries).

Sub-pathway: protoheme from protoporphyrin-IX
Step 1 of 1: protoporphyrin ferrochelatase (EC 4.98.1.1). Genes: A0A1I8G7S7, A0A1I8G984, BOX15_Mlig000493g3 (A0A267E7E7), BOX15_Mlig014809g3 (A0A267FD94)
  heme b + 2 H(+) = protoporphyrin IX + Fe(2+) [RHEA:22584]

Pathway: protoheme biosynthesis (porphyrin-containing compound metabolism) in Macrostomum lignano.
